EMBL GEMs Coriobacterium glomerans PW2, a genome-scale metabolic model of Coriobacterium glomerans PW2: subsystems with one or two reactions
The model file names no subsystems; reactions are grouped by the subsystem or pathway that their identifiers have in BiGG, VMH, KEGG or MetaCyc, so a group may be only a fragment of its pathway.

1 2 Propanediol Catabolism
- (R)-Propane-1,2-diol → H2O + Propanal in the cytosol. R Propane 1 2 diol dehydratase, no gene assigned.
- H+ + NADH + Propanal ⇌ NAD+ + 1-Propanol in the cytosol. Alcohol dehydrogenase Propanal (EC 1.1.1.202), encoded by WP_013708190.1.

Glycolysis
- ATP + 2 H+ + 2-Dehydro-D-gluconate → ADP + 6-Phospho-2-dehydro-D-gluconate in the cytosol. Dehydrogluconokinase (EC 2.7.1.13), encoded by WP_013708705.1.
- NADPH + 6-Phospho-2-dehydro-D-gluconate ⇌ 6-Phospho-D-gluconate + 2 H+ + NADP+ in the cytosol. Phosphogluconate 2 dehydrogenase (EC 1.1.1.43), no gene assigned.

Aromatic Acid Breakdown
- H+ [periplasm] + 3 Hydroxyphenylacetic acid [periplasm] → H+ [cytosol] + 3 Hydroxyphenylacetic acid [cytosol]. HPA permease, encoded by WP_013707987.1 or WP_013709479.1.
- H+ + NADH + O2 + 3 Hydroxyphenylacetic acid → H2O + NAD+ + 3-4-Dihydroxyphenylacetate in the cytosol. HPA monooxygenase (EC 1.14.14.9), no gene assigned.

Aminosugars metabolism
- N-Acetyl-D-glucosamine 6-phosphate ⇌ N-Acetyl-D-glucosamine 1-phosphate in the cytosol. Phosphoacetylglucosamine mutase (EC 5.4.2.3), encoded by WP_013709268.1.

Pyruvate Met
- Acetyl phosphate + H2O → Acetate + H+ + Phosphate in the cytosol. Acylphosphatase (2) (EC 3.6.1.7), encoded by WP_013709134.1.

Nucleotides
- DAMP + DATP ⇌ 2 DADP in the cytosol. Adenylate kinase (d form), encoded by WP_013709152.1.

Thiamine metabolism
- 5-amino-1-(5-phospho-D-ribosyl)imidazole + 2 H+ → 4-Amino-5-hydroxymethyl-2-methylpyrimidine + Glycolaldehyde + Phosphate in the cytosol. 4 amino 5 hydroxymethyl 2 methylpyrimidine synthetase, no gene assigned.
- H2O + Thiamin → 4-Amino-5-hydroxymethyl-2-methylpyrimidine + 4-Methyl-5-(2-hydroxyethyl)-thiazole + H+ in the cytosol. Thiaminase (EC 3.5.99.2), no gene assigned.

Glycerolipid metabolism
- D-Glyceraldehyde + H+ + NADPH → Glycerol + NADP+ in the cytosol. Alcohol dehydrogenase  glycerol  NADP (EC 1.1.1.72), encoded by WP_013709332.1.
- ATP + Dihydroxyacetone → ADP + Dihydroxyacetone phosphate + H+ in the cytosol. Dihydroxyacetone kinase (EC 2.7.1.29), encoded by WP_013708349.1 or WP_013708428.1.

Histidine metabolism
- Allantoate + H2O ⇌ (-)-Ureidoglycolate + Urea in the cytosol. Allantoate amidinohydrolase  reversible (EC 3.5.3.4), encoded by WP_041738732.1.
- ATP + Alpha-D-Ribose 5-phosphate ⇌ AMP + H+ + 5-Phospho-alpha-D-ribose 1-diphosphate in the cytosol. Phosphoribosylpyrophosphate synthetase (EC 2.7.6.1), encoded by WP_013709573.1.

Ubiquinone Biosynthesis
- 2-Demethylmenaquinone 8 + S-Adenosyl-L-methionine + H+ → S-Adenosyl-L-homocysteine + Menaquinol 8 in the cytosol. S-adenosylmethione:2-demthylmenaquinone methyltransferase (menaquinone 8), no gene assigned.

Phenylalanine, tyrosine and tryptophan biosynthesis
- Chorismate + Ammonium → Anthranilate + H+ + H2O + Pyruvate in the cytosol. Anthranilate synthase 2 (EC 4.1.3.27), no gene assigned.

Aromatic Compound degradation
- ATP + CoA + 4 H+ + Benzoate → AMP + Diphosphate + Benzoyl-CoA in the cytosol. Benzoate CoA ligase (EC 6.2.1.25), no gene assigned.
- CoA + 4 H+ + O-Succinylbenzoyl-CoA ⇌ Succinyl-CoA + Benzoyl-CoA in the cytosol. Benzoylsuccinyl-CoA thiolase, no gene assigned.

Glycine, serine and threonine metabolism
- Betaine aldehyde + H2O + NAD+ → Glycine betaine + 2 H+ + NADH in the cytosol. Betaine-aldehyde dehydrogenase (EC 1.2.1.8), no gene assigned.

Alternate Carbon and Nitrogen source, Amines and Polyamines Metabolism
- Betaine aldehyde + H2O + NADP+ → Glycine betaine + 2 H+ + NADPH in the cytosol. Betaine-aldehyde dehydrogenase (EC 1.2.1.8), no gene assigned.

Butanoate metabolism
- NAD+ + R R 2 3 Butanediol ⇌ H+ + NADH + R Acetoin in the cytosol. R R  butanediol dehydrogenase (EC 1.1.1.4), encoded by WP_013709337.1.
- CO2 + H2O ⇌ H+ + Bicarbonate in the cytosol. HCO3 equilibration reaction (EC 4.2.1.1), spontaneous (no gene).

Coenzymes and prosthetic groups
- Dethiobiotin + 2 Sulfur → Biotin + H+ + Hydrogen sulfide in the cytosol. Biotin synthase (EC 2.8.1.6), no gene assigned.

Oxidative Phosphorylation
- ATP [cytosol] + H2O [cytosol] + Calcium [extracellular space] → ADP [cytosol] + Calcium [cytosol] + H+ [cytosol] + Phosphate [cytosol]. Calcium transport via ABC system (EC 3.6.3.8), encoded by WP_013708197.1.
- H+ + NADPH + Oxidized thioredoxin → NADP+ + Reduced thioredoxin in the cytosol. Thioredoxin reductase (NADPH) (EC 1.8.1.9), encoded by WP_013708817.1.

Cellulose Metabolism
- 2 H2O + Cellulose (n=6 repeating units) → 3 Cellobiose in the cytosol. Celluase, no gene assigned.

Other Amino Acid Metabolism
- Choline + NAD+ → Betaine aldehyde + H+ + NADH in the cytosol. Choline dehydrogenase (EC 1.1.1.1), encoded by WP_013708917.1 or WP_041738581.1.

Other function
- Choline + FAD → Betaine aldehyde + FADH2 in the cytosol. Choline dehydrogenase  FAD dependent (EC 1.1.99.1), encoded by WP_013708190.1.

Lysine biosynthesis
- 2,3-Dihydrodipicolinate + H+ + NADH ⇌ NAD+ + 2,3,4,5-Tetrahydrodipicolinate in the cytosol. Dihydrodipicolinate reductase (NADH) reversible (EC 1.3.1.26), no gene assigned.

Folate biosynthesis
- Dihydroneopterin → Glycolaldehyde + 2 Amino 4 hydroxy 6 hydroxymethyl 7 8 dihydropteridine in the cytosol. Dihydroneopterin aldolase, encoded by WP_013708538.1.

Polyprenyl Metabolism
- Farnesyl diphosphate + 7 Isopentenyl diphosphate → 7 Diphosphate + All trans Decaprenyl diphosphate in the cytosol. Decaprenyl synthase (EC 2.5.1.91), encoded by WP_013708744.1.
- Isopentenyl diphosphate + All trans Decaprenyl diphosphate → Diphosphate + Undecaprenyl diphosphate in the cytosol. Undecaprenyl-diphosphate synthase, encoded by WP_013708744.1.

Fatty Acid Metabolism
- ATP + 8 CoA + 6 FAD + 7 H2O + Hexadecenoate (n-C16:1) + 7 NAD+ → 8 Acetyl-CoA + AMP + 6 FADH2 + 7 H+ + 7 NADH + Diphosphate in the cytosol. FAO11, no gene assigned.
- ATP + 8 CoA + 7 FAD + 7 H2O + Hexadecanoate (n-C16:0) + 7 NAD+ → 8 Acetyl-CoA + AMP + 7 FADH2 + 7 H+ + 7 NADH + Diphosphate in the cytosol. Fatty acid oxidation (n-C16:0), no gene assigned.

Glucan Metabolism
- 3 H2O + Beta-1,3/1,4-glucan (Barley, n=4, Glc beta1->3,4 Glc) → 4 D-Glucose in the cytosol. Glucan hydrolysis by beta-1,4- and beta-1,3 glucosidase, encoded by WP_013709595.1.
- 5 H2O + Beta-1,3/1,4-glucan (Barley, n=6, Glc beta1->3,4 Glc) → 6 D-Glucose in the cytosol. Glucan hydrolysis by beta-1,4- and beta-1,3 glucosidase, encoded by WP_013709595.1.

Glyoxylate Metabolism
- ATP + (R)-Glycerate → 3-Phospho-D-glycerate + ADP + H+ in the cytosol. Glycerate kinase (EC 2.7.1.31), encoded by WP_013709186.1.

Calvin cycle/Pentose phosphate pathway
- (R)-S-Lactoylglutathione ⇌ Reduced glutathione + Methylglyoxal in the cytosol. Glyoxalase I; Ni-dependent (EC 4.4.1.5), no gene assigned.

Glycine, serine, alanine, and threonine metabolism
- L-Homoserine + NAD+ ⇌ L-Aspartate 4-semialdehyde + H+ + NADH in the cytosol. HSDx (EC 1.1.1.3), no gene assigned.

Central Metabolism
- Myo-Inositol + NAD+ → H+ + NADH + 2-Inosose in the cytosol. Inositol 2-dehydrogenase (EC 1.1.1.18), encoded by WP_013709133.1 or WP_013709343.1.
- ATP + Phosphate + Pyruvate → AMP + H+ + Phosphoenolpyruvate + Diphosphate in the cytosol. Pyruvate,phosphate dikinase. (EC 2.7.9.1), encoded by WP_013708732.1.

Laminarine Metabolism
- H2O + Laminaribiose → 2 D-Glucose in the cytosol. Laminaribiase, encoded by WP_013709595.1.

NAD Metabolism
- ATP + Deamino-NAD+ + L-Glutamine + H2O → AMP + L-Glutamate + H+ + NAD+ + Diphosphate in the cytosol. Nicotinate-mononucleotide adenylyltransferase (EC 6.3.5.1), encoded by WP_013708575.1 or WP_013709012.1.

Biomass and maintenance functions
- ATP + H2O → ADP + H+ + Phosphate in the cytosol. Nucleoside-triphosphatase (ATP) (EC 3.6.4.9), encoded by WP_013708006.1 or WP_013708198.1 or WP_083810035.1.
- ATP + H2O → ADP + H+ + Phosphate in the cytosol. ATP maintenance requirement (EC 3.6.1.15, 3.6.1.3, 3.6.1.5), spontaneous (no gene).

Amino Acid Metabolism
- N2-Acetyl-L-ornithine + L-Glutamate ⇌ N-Acetyl-L-glutamate + Ornithine in the cytosol. Ornithine transacetylase (EC 2.3.1.35), encoded by WP_013709082.1 or WP_013709254.1.

TCA cycle
- ATP + Bicarbonate + Pyruvate → ADP + H+ + Oxaloacetate + Phosphate in the cytosol. Pyruvate carboxylase (EC 6.4.1.1), encoded by WP_013708820.1.

Respiration
- ATP + Diphosphate → ADP + Inorganic triphosphate in the cytosol. Polyphosphate kinase, encoded by WP_013708604.1.

Vitamin B6 metabolism
- O2 + Pyridoxine → Hydrogen peroxide + Pyridoxal in the cytosol. Pyridoxine oxidase (EC 1.4.3.5), encoded by WP_013708068.1.

Raffinose Metabolism
- H2O + Raffinose → D-Fructose + Melibiose in the cytosol. Raffinose hydrolyzing enzyme (EC 3.2.1.26), encoded by WP_013708213.1 or WP_013708445.1.

Alternate Carbon source
- H2O + Raffinose → D-Fructose + Melibiose in the periplasm. Raffinose hydrolase (EC 3.2.1.26), encoded by WP_013708445.1.

Amino acids and related molecules
- H2O + S-Ribosyl-L-homocysteine → L-Homocysteine + D-Ribose in the cytosol. 5 deoxyribos 5 ylhomocysteinase (EC 4.4.1.21), no gene assigned.
- O-Succinyl-L-homoserine + Methanethiol → H+ + L-Methionine + Succinate in the cytosol. O succinylhomoserine lyase  methanethiol (EC 4.2.99.9), no gene assigned.

Secondary transporters
- H+ [extracellular space] + D-Sorbitol [extracellular space] → H+ [cytosol] + D-Sorbitol [cytosol]. D sorbitol transport in via proton symport, encoded by WP_013708950.1.

Glycogen and sucrose metabolism
- D-Fructose 6-phosphate + UDPglucose → H+ + Sucrose 6-phosphate + UDP in the cytosol. Sucrose phosphate synthase (EC 2.4.1.14), no gene assigned.

Alanine, aspartate and glutamate metabolism
- Pyruvate + L-Serine ⇌ L-Alanine + Hydroxypyruvate in the cytosol. Serine-pyruvate aminotransferase (EC 2.6.1.51), no gene assigned.

Oxidoreduction of electron transfer metabolites
- H+ + NADPH + Succinyl-CoA ⇌ CoA + NADP+ + Succinic semialdehyde in the cytosol. Succinyl-coA reductase (NADPH) (EC 1.2.1.76), no gene assigned.

Sulfur metabolism
- 8 H+ + Sulfite + 3 Ferredoxin (reduced form 4:2) → 3 H2O + Hydrogen sulfide + 3 Ferredoxin (oxidized form 4:2) in the cytosol. Sulfite reductase (ferredoxin dependent), no gene assigned.

Lipopolysaccharide biosynthesis
- DTDP-L-rhamnose + NADP+ ⇌ DTDP-4-dehydro-6-deoxy-L-mannose + H+ + NADPH in the cytosol. DTDP-4-dehydrorhamnose reductase (EC 1.1.1.133), encoded by WP_013708965.1.

Nucleotide interconversion
- DUMP + Reduced FMN + 5,10-Methylenetetrahydrofolate → DTMP + FMN + 5,6,7,8-Tetrahydrofolate in the cytosol. TMDSf (EC 2.1.1.45), no gene assigned.

Tryptophan metabolism
- 2-Oxoglutarate + L-Tryptophan ⇌ L-Glutamate + Indolepyruvate in the cytosol. Tryptophan transaminase (EC 2.6.1.27), encoded by WP_013709066.1.